Organism: Micromonospora acroterricola. Proteins placed by automatic annotation (unreviewed entries).

Other members. Genes: lspA (DKT68_14320, A0A317D5C7)

Pathway: lipoprotein biosynthesis (signal peptide cleavage) (protein modification) in Micromonospora acroterricola.
